A KEGG organism pathway
Organism: Photinus pyralis (common eastern firefly) (Eukaryotes > Animals > Insects > Coleoptera)
Projected from a reference pathway through KEGG orthologs, so not all of it need apply to this organism.

## Reaction sequence 1
Step 1: D-Fructose 6-phosphate => D-Glucosamine 6-phosphate. L-Glutamine + D-Fructose 6-phosphate <=> L-Glutamate + D-Glucosamine 6-phosphate (R00768, EC 2.6.1.16). Catalysed by glutamine---fructose-6-phosphate transaminase (isomerizing): 116182033.
Step 2: D-Glucosamine 6-phosphate => N-Acetyl-D-glucosamine 6-phosphate. Acetyl-CoA + D-Glucosamine 6-phosphate <=> CoA + N-Acetyl-D-glucosamine 6-phosphate (R02058, EC 2.3.1.4). Catalysed by glucosamine-phosphate N-acetyltransferase: 116159306, 116159582.
Step 3: N-Acetyl-D-glucosamine 6-phosphate <=> N-Acetyl-alpha-D-glucosamine 1-phosphate (R08193, EC 5.4.2.3). Catalysed by phosphoacetylglucosamine mutase: 116175699, 116176341.
Step 4: N-Acetyl-alpha-D-glucosamine 1-phosphate => UDP-N-acetyl-alpha-D-glucosamine. UTP + N-Acetyl-alpha-D-glucosamine 1-phosphate <=> Diphosphate + UDP-N-acetyl-alpha-D-glucosamine (R00416, EC 2.7.7.23). Catalysed by UDP-N-acetylglucosamine/UDP-N-acetylgalactosamine diphosphorylase: 116171937, 116172204.

## Reaction sequence 2
Step 1: alpha-D-Glucose => alpha-D-Glucose 6-phosphate. ATP + alpha-D-Glucose <=> ADP + alpha-D-Glucose 6-phosphate (R01786, EC 2.7.1.1). Catalysed by hexokinase: 116162765.
Step 2: alpha-D-Glucose 6-phosphate <=> D-Glucose 1-phosphate. D-Glucose 1-phosphate <=> alpha-D-Glucose 6-phosphate (R00959, EC 5.4.2.2). Catalysed by phosphoglucomutase: Pgm1 (116161137); phosphoglucomutase / phosphopentomutase: 116164909.
Step 3: D-Glucose 1-phosphate <=> UDP-glucose. UTP + D-Glucose 1-phosphate <=> Diphosphate + UDP-glucose (R00289, EC 2.7.7.9). Catalysed by UTP--glucose-1-phosphate uridylyltransferase: 116174278.

## Reaction sequence 3
Step 1: D-Mannose => D-Mannose 6-phosphate. ATP + D-Mannose <=> ADP + D-Mannose 6-phosphate (R01326, EC 2.7.1.1). Catalysed by hexokinase: 116162765.
Step 2: D-Mannose 6-phosphate <=> D-Mannose 1-phosphate (R01818, EC 5.4.2.8). Catalysed by phosphomannomutase: 116177612.
Step 3: D-Mannose 1-phosphate <=> GDP-mannose. GTP + D-Mannose 1-phosphate <=> Diphosphate + GDP-mannose (R00885, EC 2.7.7.13). Catalysed by mannose-1-phosphate guanylyltransferase: Gmppa (116168094), Gmppb (116165512).

## Reaction sequence 4
Step 1: alpha-D-Galactose => alpha-D-Galactose 1-phosphate. ATP + alpha-D-Galactose <=> ADP + alpha-D-Galactose 1-phosphate (R01092, EC 2.7.1.6). Catalysed by galactokinase: 116178495.
Step 2: alpha-D-Galactose 1-phosphate <=> UDP-alpha-D-galactose. UDP-glucose + alpha-D-Galactose 1-phosphate <=> D-Glucose 1-phosphate + UDP-alpha-D-galactose (R00955, EC 2.7.7.12). Catalysed by UDPglucose--hexose-1-phosphate uridylyltransferase: 116180389.

## Reaction sequence 5 (genes listed for only part of it)
Step 1: UDP-glucose => UDP-glucuronate. UDP-glucose + H2O + 2 NAD+ <=> UDP-glucuronate + 2 NADH + 2 H+ (R00286, EC 1.1.1.22). Catalysed by UDPglucose 6-dehydrogenase: sgl (116174127).
Step 2: UDP-glucuronate => UDP-D-xylose. UDP-glucuronate <=> UDP-D-xylose + CO2 (R01384, EC 4.1.1.35). Catalysed by UDP-glucuronate decarboxylase: 116177254, 116172139, 116167217, 116176917.
Step 3: UDP-D-xylose <=> UDP-L-arabinose. Reaction R01473. No gene is listed for this step.

## Further reactions
N-Acetyl-alpha-D-galactosamine 1-phosphate <=> UDP-N-acetyl-D-galactosamine. UTP + N-Acetyl-alpha-D-galactosamine 1-phosphate <=> Diphosphate + UDP-N-acetyl-D-galactosamine (R10183, EC 2.7.7.83). Catalysed by UDP-N-acetylglucosamine/UDP-N-acetylgalactosamine diphosphorylase: 116171937, 116172204.
N-Acetyl-D-glucosamine => N-Acetyl-D-glucosamine 6-phosphate. ATP + N-Acetyl-D-glucosamine <=> ADP + N-Acetyl-D-glucosamine 6-phosphate (R01201, EC 2.7.1.59). Catalysed by N-acetylglucosamine kinase: 116177175, 116179100.
D-Fructose 6-phosphate <=> D-Mannose 6-phosphate. D-Mannose 6-phosphate <=> D-Fructose 6-phosphate (R00772, EC 5.3.1.8). Catalysed by mannose-6-phosphate isomerase: Mpi (116181723).
UDP-glucose <=> UDP-alpha-D-galactose (R00291, EC 5.1.3.2). Catalysed by UDP-glucose 4-epimerase: 116159926, 116160626, 116161702, 116173887, 116165169, 116166113.
D-Glucosamine 6-phosphate => D-Fructose 6-phosphate. D-Glucosamine 6-phosphate + H2O <=> D-Fructose 6-phosphate + Ammonia (R00765, EC 3.5.99.6). Catalysed by glucosamine-6-phosphate deaminase: Oscillin (116168946).
UDP-N-acetyl-alpha-D-glucosamine => Chitin. UDP-N-acetyl-alpha-D-glucosamine + Chitin <=> UDP + Chitin (R02335, EC 2.4.1.16). Catalysed by chitin synthase: Chs2 (116177313), kkv (116170575).
Chitin => N-Acetyl-D-glucosamine. Chitin + H2O <=> N-Acetyl-D-glucosamine + Chitin (R01206, EC 3.2.1.14). Catalysed by chitinase: Cht7 (116167808), 116161280, Cht5 (116181174), 116161630, 116161887, 116165265, 116165999, 116166296.
N-Acetyl-D-glucosamine 6-phosphate => D-Glucosamine 6-phosphate. N-Acetyl-D-glucosamine 6-phosphate + H2O <=> D-Glucosamine 6-phosphate + Acetate (R02059, EC 3.5.1.25). Catalysed by N-acetylglucosamine-6-phosphate deacetylase: 116168600.
D-Glucosamine => D-Glucosamine 6-phosphate. ATP + D-Glucosamine <=> ADP + D-Glucosamine 6-phosphate (R01961, EC 2.7.1.1). Catalysed by hexokinase: 116162765.
Chitin => Chitobiose. Chitin + H2O <=> Chitobiose + Chitin (R02334, EC 3.2.1.14). Catalysed by chitinase: Cht7, 116161280, Cht5, 116161630, 116161887, 116165265, 116165999, 116166296.
Chitobiose => N-Acetyl-D-glucosamine. Chitobiose + H2O <=> 2 N-Acetyl-D-glucosamine (R00022, EC 3.2.1.52). Catalysed by hexosaminidase: 116167627, Hexo2 (116175055), 116175187, 116175192.
alpha-D-Glucose 6-phosphate <=> beta-D-Fructose 6-phosphate (R02740, EC 5.3.1.9). Catalysed by glucose-6-phosphate isomerase: 116168354, 116159389.
alpha-D-Glucose 6-phosphate <=> D-Fructose 6-phosphate (R13199, EC 5.3.1.9). Catalysed by glucose-6-phosphate isomerase: 116168354, 116159389.
GDP-L-fucose <=> GDP-4-dehydro-6-deoxy-D-mannose. GDP-L-fucose + NADP+ <=> GDP-4-dehydro-6-deoxy-D-mannose + NADPH + H+ (R05692, EC 1.1.1.271). Catalysed by GDP-L-fucose synthase: Gmer (116172018).
D-Fructose => D-Fructose 6-phosphate. ATP + D-Fructose <=> ADP + D-Fructose 6-phosphate (R00760, EC 2.7.1.1). Catalysed by hexokinase: 116162765.
N-Acetyl-D-galactosamine => N-Acetyl-alpha-D-galactosamine 1-phosphate. N-Acetyl-D-galactosamine + ATP <=> N-Acetyl-alpha-D-galactosamine 1-phosphate + ADP (R08967, EC 2.7.1.157). Catalysed by N-acetylgalactosamine kinase: 116174372, 116174380.

## Other genes on the map
NANS (116164831): sialic acid synthase [K05304; EC 2.5.1.56, 2.5.1.57, 2.5.1.132]
116164423: N-acylneuraminate-9-phosphatase [K01097; EC 3.1.3.29]
116160535: N-acetylneuraminate lyase-like isoform X1 [K01639; EC 4.1.3.3]
116160536: N-acetylneuraminate lyase B-like isoform X1 [K01639; EC 4.1.3.3]
116160538: N-acetylneuraminate lyase B-like isoform X1 [K01639; EC 4.1.3.3]
Csas (116178086): N-acylneuraminate cytidylyltransferase isoform X1 [K21749; EC 2.7.7.43, 2.7.7.92]
116178881: cytochrome b5 reductase 4 isoform X1 [K00326; EC 1.6.2.2]
116162729: NADH-cytochrome b5 reductase 3 isoform X1 [K00326; EC 1.6.2.2]
116163019: NADH-cytochrome b5 reductase-like [K00326; EC 1.6.2.2]
116159344: GDP-mannose 4,6 dehydratase-like isoform X1 [K01711; EC 4.2.1.47]
116159738: GDP-mannose 4,6 dehydratase-like isoform X1 [K01711; EC 4.2.1.47]
116173898: GDP-mannose 4,6 dehydratase-like isoform X1 [K01711; EC 4.2.1.47]
116174574: GDP-mannose 4,6 dehydratase-like [K01711; EC 4.2.1.47]

## Compounds on the reference map, across all species
UDP-glucose; D-Glucose; UDP-N-acetyl-alpha-D-glucosamine; UDP-alpha-D-galactose; D-Fructose 6-phosphate; D-Fructose; GDP-mannose; D-Glucose 1-phosphate; CMP-N-acetylneuraminate; N-Acetyl-D-glucosamine; D-Mannose; UDP-glucuronate; D-Xylose; UDP-D-xylose; D-Glucuronate; UDP-N-acetyl-D-galactosamine; D-Arabinose; L-Arabinose; alpha-D-Glucose; N-Acetylneuraminate; D-Mannose 6-phosphate; GDP-L-fucose; D-Glucosamine; D-Galacturonate; D-Glucosamine 6-phosphate; N-Acetyl-D-glucosamine 6-phosphate; GDP-glucose; alpha-D-Galactose 1-phosphate; Chitin; ADP-glucose; CDP-glucose; UDP-D-galacturonate; D-Mannose 1-phosphate; N-Acetyl-D-mannosamine; alpha-D-Glucose 6-phosphate; Pectin; Chitosan; UDP-L-arabinose; GDP-D-mannuronate; alpha-D-Galactose; Ferricytochrome b5; Ferrocytochrome b5; L-Fucose; UDP-N-acetylmuramate; N-Acetyl-D-galactosamine; UDP-N-acetyl-D-mannosamine; CDP-4-dehydro-6-deoxy-D-glucose; GDP-4-dehydro-6-deoxy-D-mannose; UDP-apiose; Chitobiose; CDP-abequose; UDP-L-rhamnose; GDP-L-galactose; 1,4-beta-D-Xylan; Arabinan; N-Acetylmuramate; GDP-6-deoxy-D-talose; L-Fucose 1-phosphate; GDP-6-deoxy-D-mannose; N-Glycoloyl-neuraminate; CDP-3,6-dideoxy-D-glucose; CDP-3,6-dideoxy-D-mannose; CMP-N-glycoloylneuraminate; UDP-alpha-D-galactofuranose; beta-L-Arabinose 1-phosphate; 1-Phospho-alpha-D-galacturonate; UDP-4-dehydro-6-deoxy-D-glucose; N-Acetyl-D-mannosamine 6-phosphate; CDP-4-dehydro-3,6-dideoxy-D-glucose; N-Acetyl-alpha-D-glucosamine 1-phosphate; UDP-N-acetyl-2-amino-2-deoxy-D-glucuronate; UDP-2-acetamido-4-dehydro-2,6-dideoxyglucose; UDP-2-acetamido-4-amino-2,4,6-trideoxy-alpha-D-glucose; UDP-N-acetyl-3-(1-carboxyvinyl)-D-glucosamine; D-Glucuronate 1-phosphate; D-Glucosaminide; alpha-D-Glucosamine 1-phosphate; UDP-N-acetyl-D-mannosaminouronate; N-Acetylneuraminate 9-phosphate; D-Galactosamine 6-phosphate; UDP-6-sulfoquinovose; UDP-N-acetyl-D-galactosaminuronic acid; GDP-L-gulose; UDP-L-Ara4N; UDP-L-Ara4FN; UDP-L-Ara4O; Undecaprenyl phosphate alpha-L-Ara4FN; Undecaprenyl phosphate alpha-L-Ara4N; alpha-D-Arabinopyranose 1-phosphate; N-Acetylmuramic acid 6-phosphate; GDP-D-arabinopyranose; CDP-4-dehydro-3,6-dideoxy-D-glucose epimer; CDP-ascarylose; UDP-4-keto-rhamnose; N-Acetyl-alpha-D-galactosamine 1-phosphate; UDP-L-arabinofuranose; UDP-2,3-diacetamido-2,3-dideoxy-alpha-D-glucuronate; UDP-2,3-diacetamido-2,3-dideoxy-alpha-D-mannuronate; 1,6-Anhydro-N-acetyl-beta-muramate; UDP-2-acetamido-2,6-dideoxy-beta-L-arabino-hexos-4-ulose; UDP-4-amino-4,6-dideoxy-N-acetyl-beta-L-altrosamine; UDP-2,4-bis(acetamido)-2,4,6-trideoxy-beta-L-altropyranose; 2,4-Bis(acetamido)-2,4,6-trideoxy-beta-L-altropyranose; Pseudaminic acid; CMP-pseudaminic acid; UDP-N,N'-diacetylbacillosamine; UDP-2-acetamido-3-amino-2,3-dideoxy-alpha-D-glucuronate; UDP-2-acetamido-2-deoxy-alpha-D-ribo-hex-3-uluronate; N,N'-Diacetyllegionaminate; CMP-N,N'-diacetyllegionaminate; 2,4-Diacetamido-2,4,6-trideoxy-D-mannopyranose; GDP-4-amino-4,6-dideoxy-alpha-D-mannose; GDP-4-acetamido-4,6-dideoxy-alpha-D-mannose; 3-Deoxy-D-glycero-D-galacto-non-2-ulopyranosonate; N-Acetylmuramic acid alpha-1-phosphate; 3-Deoxy-D-glycero-D-galacto-non-2-ulopyranosonate 9-phosphate; CMP-3-deoxy-D-glycero-D-galacto-non-2-ulopyranosonate; alpha-D-Galactosamine 1-phosphate

The pathway described above: Amino sugar and nucleotide sugar metabolism - Photinus pyralis (common eastern firefly)
KEGG pathway ppyr00520
Class: Metabolism > Carbohydrate metabolism

## Modules complete in this genome
UDP-Glc biosynthesis, Glc => UDP-Glc (M00549)
UDP-Gal biosynthesis, Gal => UDP-Gal (M00554)
UDP-GlcNAc biosynthesis, eukaryotes, Fru-6P => UDP-GlcNAc (M00892)
UDP-GlcNAc biosynthesis, GlcNAc => UDP-GlcNAc (M01003)
GDP-Man biosynthesis, Man => GDP-Man (M01015)
GDP-Man biosynthesis, Fru-6P => GDP-Man (M01000)

## Related pathways
Glycolysis / Gluconeogenesis; Pentose and glucuronate interconversions; Fructose and mannose metabolism; Galactose metabolism; Ascorbate and aldarate metabolism; Starch and sucrose metabolism; N-Glycan biosynthesis
